One subsystem of EMBL GEMs Halomonas muralis DSM 14789, a genome-scale metabolic model of Halomonas muralis DSM 14789: 10 reactions and 8 genes.
The model file names no subsystems; reactions are grouped by the subsystem or pathway that their identifiers have in BiGG, VMH, KEGG or MetaCyc, so a group may be only a fragment of its pathway.

reaction | equation | compartment | EC | gene rule | PMID
4-(2-Aminoethyl)-1,2-benzenediol:oxygen oxidoreductase(deaminating)(flavin-containing) | Dopamine + H2O + O2 → 3,4-Dihydroxyphenylacetaldehyde + Hydrogen peroxide + Ammonium | periplasm | 1.4.99.4 | - | -
Agmatine deaminase | Agmatine + H2O → H+ + Ammonium + N-Carbamoylputrescine | cytosol | 3.5.3.12 | WP_089728525.1 | -
N-carbamoylputrescine amidohydrolase | 2 H+ + 2 H2O + N-Carbamoylputrescine → Bicarbonate + Ammonium + Putrescine | cytosol | - | WP_089728417.1 | -
Cyanate aminohydrolase | Cyanate + 3 H+ + Bicarbonate → 2 CO2 + Ammonium | cytosol | 4.2.1.104 | - | -
Allantoinase | Allantoin + H2O → Allantoate + H+ | cytosol | 3.5.2.5 | WP_089728017.1 | -
GLYCL 2 | CO2 + 5,10-Methylenetetrahydrofolate + NADH + Ammonium → Glycine + NAD+ + 5,6,7,8-Tetrahydrofolate | cytosol | 2.1.2.10 | WP_089725361.1 or WP_089730888.1 | -
Nitric oxide dioxygenase | NADH + 2 Nitric oxide + 2 O2 → H+ + NAD+ + 2 Nitrate | cytosol | 1.14.12.17 | WP_089730508.1 | -
Ferredoxin-nitrate reductase | 2 H+ + Nitrate + 2 Reduced ferredoxin → H2O + Nitrite + 2 Oxidized ferredoxin | cytosol | 1.7.7.2 | WP_089726058.1 | -
Nitric oxide dioxygenase | NADPH + 2 Nitric oxide + 2 O2 → H+ + NADP+ + 2 Nitrate | cytosol | 1.14.12.17 | WP_089730508.1 | -
Ureidoglycolate hydrolase | 2 H+ + H2O + (-)-Ureidoglycolate → CO2 + Glyoxylate + 2 Ammonium | cytosol | 3.5.3.19 | WP_089728022.1 | -

Subsystem: Nitrogen metabolism